Glycerol degradation via glycerol kinase pathway in Achromobacter spanius

Class: Polyol metabolism. Proteins placed by automatic annotation (unreviewed entries).

Sub-pathway: sn-glycerol 3-phosphate from glycerol
Step 1 of 1: glycerol kinase (EC 2.7.1.30). Genes: glpK (CLM73_02605, A0A2S0I2U1)
  glycerol + ATP = sn-glycerol 3-phosphate + ADP + H(+) [RHEA:21644]
